Xylan degradation in Amphibacillus marinus

Class: Glycan degradation. Proteins placed by automatic annotation (unreviewed entries).

Other members. Genes: SAMN04488134_101672 (A0A1H8IND6), SAMN04488134_11317 (A0A1H8SKP9)
